Hydrogen sulfide biosynthesis in Ancylobacter aquaticus

Class: Sulfur metabolism. Proteins placed by automatic annotation (unreviewed entries).

Sub-pathway: sulfite from sulfate
Step 1 of 3: sulfate adenylyltransferase (EC 2.7.7.4). Genes: cysD (EV667_0007, A0A4R1I3Q7)
  sulfate + ATP + H(+) = adenosine 5'-phosphosulfate + diphosphate [RHEA:18133]
Step 1 of 3: sulfate adenylyltransferase (EC 2.7.7.4); adenylyl-sulfate kinase (EC 2.7.1.25). Genes: cysN (EV667_0008, A0A4R1I7Y5)
  sulfate + ATP + H(+) = adenosine 5'-phosphosulfate + diphosphate [RHEA:18133]
  adenosine 5'-phosphosulfate + ATP = 3'-phosphoadenylyl sulfate + ADP + H(+) [RHEA:24152]
